Myo-inositol biosynthesis in Drosophila melanogaster

Class: Polyol metabolism. Proteins placed by automatic annotation (unreviewed entries).

Sub-pathway: myo-inositol from D-glucose 6-phosphate
Step 2 of 2: inositol-phosphate phosphatase (EC 3.1.3.25). Genes: CG17028-RA (C5WLQ9), Q4QQ61, Q4QQ89, Dmel\CG9391 (CG9391, Q7KTW5), CG17029 (Q8MQN7), cg17026 (CG17026, Q9VUW1), IMP (CG17029, Q9VUW2), IMP (CG17028, Q9VUW3), IMP (CG17027, Q9VUW4)
  a myo-inositol phosphate + H2O = myo-inositol + phosphate [RHEA:24056]
Step 2 of 2: inositol-phosphate phosphatase (EC 3.1.3.25); D-galactose 1-phosphate phosphatase (EC 3.1.3.94). Genes: Dmel\CG9389 (CG9389, Q9VP62)
  a myo-inositol phosphate + H2O = myo-inositol + phosphate [RHEA:24056]
  alpha-D-galactose 1-phosphate + H2O = D-galactose + phosphate [RHEA:29315]

Not placed at a step:
Other members. Genes: CG17026-RA (B3LF63), CG9391 (Q7JZU8), CG17027 (Q7K1F6), CG9389 (Q7K2R8)
